L-histidine degradation into L-glutamate in Geothermobacter hydrogeniphilus

Class: Amino-acid degradation. Proteins placed by automatic annotation (unreviewed entries).

Sub-pathway: N-formimidoyl-L-glutamate from L-histidine
Step 1 of 3: histidine ammonia-lyase (EC 4.3.1.3). Genes: hutH (B5V00_03695, A0A1X0YBC5)
  L-histidine = trans-urocanate + NH4(+) [RHEA:21232]
Step 2 of 3: urocanate hydratase (EC 4.2.1.49). Genes: hutU (B5V00_03700, A0A1X0YBE7)
  4-imidazolone-5-propanoate = trans-urocanate + H2O [RHEA:13101]
Step 3 of 3: imidazolonepropionase (EC 3.5.2.7). Genes: hutI (B5V00_03710, A0A1X0YB26)
  4-imidazolone-5-propanoate + H2O = N-formimidoyl-L-glutamate [RHEA:23660]

Sub-pathway: L-glutamate from N-formimidoyl-L-glutamate (hydrolase route)
Step 1 of 1: formimidoylglutamase (EC 3.5.3.8). Genes: hutG (B5V00_03705, A0A1X0YAZ7)
  N-formimidoyl-L-glutamate + H2O = formamide + L-glutamate [RHEA:22492]
